Secondary bile acid biosynthesis - Rhizorhabdus wittichii RW1
KEGG pathway swi00121
Organism: Rhizorhabdus wittichii RW1 (Prokaryotes > Bacteria > Alphaproteobacteria > Rhizorhabdus)
Genes are placed on KEGG's reference pathway by orthology. The organism may not use every step.
Class: Metabolism > Lipid metabolism

The secondary bile acids are derived from the primary bile acids by the enzymatic action of intestinal bacteria through the process of deconjugation and dehydroxylation. The secondary bile acids in humans include deoxycholic acid and lithocholic acid, formed from the 7alpha-dehydroxylation of cholic acid and chenodeoxycholic acid, respectively.

Genes
  Swit_0351: AMP-dependent synthetase and ligase [K15868; EC 6.2.1.7]
  Swit_1599: AMP-dependent synthetase and ligase [K15868; EC 6.2.1.7]
  Swit_1600: AMP-dependent synthetase and ligase [K15868; EC 6.2.1.7]

Compounds on the reference map, across all species
Cholic acid; Glycocholate; Chenodeoxycholate; Lithocholic acid; Deoxycholic acid; Taurocholate; Chenodeoxycholoyl-CoA; Taurochenodeoxycholate; Glycochenodeoxycholate; Ursodiol; Murideoxycholate; Hyodeoxycholate; Ursocholate; 12-Epideoxycholic acid; alpha-Muricholate; Hyocholate; Vulpecholate; alpha-Phocaecholic acid; beta-Phocaecholate; Bitocholate; Isolithocholate; Isochenodeoxycholate; Isoursodeoxycholate; Allochenodeoxycholate; Avicholate; Haemulcholate; Allodeoxycholate; Ursodeoxycholoyl-CoA; beta-Muricholate; omega-Muricholate; Allocholic acid; 3beta,12alpha-Dihydroxy-5beta-cholanoate; Alloavicholate; Avideoxycholate; Cygnocholate; Lithocholoyl-CoA
